Regulon: Lj4g3v0037580 targets
Species: Lotus japonicus
Database: PlantRegMap
Method: promoter motif matches that lie in conserved elements or pass the FunTFBS conservation filter

Targets with a functional binding site (FunTFBS) (14):
Lj3g3v0423980, Lj5g3v1117140, Lj0g3v0348699, Lj4g3v1073650, Lj0g3v0259409, Lj0g3v0155909, Lj2g3v1058050, Lj0g3v0361269, Lj0g3v0014299, Lj0g3v0291749, Lj0g3v0155899, Lj0g3v0164589, Lj0g3v0062389, Lj0g3v0259419

Targets with a motif in a conserved element (153):
Lj0g3v0347129, Lj6g3v2274680, Lj3g3v0463480, Lj0g3v0300499, Lj1g3v3975910, Lj0g3v0296809, Lj3g3v1238890, Lj2g3v0813080, Lj0g3v0311729, Lj4g3v1880730, Ljchlorog3v0000630, Lj0g3v0339339, Lj0g3v0270549, Lj3g3v3213280, Lj0g3v0318599, Lj5g3v2300400, Lj0g3v0295969, Lj3g3v2809160, Lj0g3v0343389, Lj0g3v0129659, Lj0g3v0351189, Lj0g3v0263809, Ljmitog3v0000780, Lj0g3v0328219, Lj0g3v0009849,
Lj0g3v0324879, Lj4g3v1345720, Lj4g3v1983560, Lj0g3v0044679, Lj0g3v0337889, Lj3g3v2851180, Lj0g3v0314599, Lj0g3v0302029, Lj0g3v0359929, Lj5g3v2291210, Lj0g3v0003619, Lj0g3v0332819, Lj0g3v0301499, Lj0g3v0024789, Lj0g3v0351589, Lj0g3v0360449, Lj0g3v0306579, Lj0g3v0324869, Lj0g3v0332899, Lj1g3v3137840, Lj0g3v0320519, Lj0g3v0335839, Lj0g3v0360069, Lj0g3v0322649, Lj0g3v0325409,
Lj0g3v0337459, Lj0g3v0310749, Lj0g3v0310729, Lj0g3v0316549, Lj0g3v0129639, Lj0g3v0321829, Lj0g3v0305319, Lj2g3v2124190, Lj0g3v0331149, Lj0g3v0335169, Lj0g3v0303539, Lj0g3v0003559, Lj0g3v0307849, Lj0g3v0315489, Lj0g3v0362699, Lj0g3v0075379, Lj0g3v0297999, Lj0g3v0344959, Ljchlorog3v0010660, Lj3g3v1238880, Lj3g3v2478860, Lj3g3v2482010, Lj4g3v2692450, Lj2g3v0878900, Lj0g3v0358689,
Lj3g3v3243160, Lj0g3v0076139, Lj0g3v0076149, Lj0g3v0343399, Lj0g3v0363029, Lj2g3v0621570, Lj0g3v0064489, Lj4g3v1660960, Lj0g3v0305889, Lj5g3v2291110, Lj5g3v2291230, Lj0g3v0359489, Lj0g3v0332789, Lj1g3v1147550, Lj0g3v0261909, Lj0g3v0317039, Lj0g3v0298649, Lj0g3v0349379, Lj0g3v0332879, Lj0g3v0003579, Lj0g3v0347119, Lj0g3v0332119, Lj0g3v0299469, Lj5g3v2291220, Lj4g3v2253630,
Lj0g3v0324759, Lj0g3v0356829, Lj6g3v1162840, Lj0g3v0003599, Lj5g3v2027140, Lj0g3v0299479, Lj0g3v0293029, Lj5g3v2291270, Lj3g3v2809170, Lj1g3v1147540, Lj0g3v0217419, Lj0g3v0332779, Lj0g3v0300209, Lj0g3v0322559, Lj1g3v2995580, Lj0g3v0332829, Lj0g3v0303829, Lj4g3v1685390, Lj4g3v0548780, Lj0g3v0311719, Lj5g3v1550020, Lj0g3v0270539, Lj2g3v2879530, Lj0g3v0088649, Lj0g3v0312049,
Lj5g3v2291150, Lj0g3v0346859, Lj0g3v0337319, Lj6g3v2274720, Lj0g3v0310309, Lj5g3v2291250, Lj0g3v0207729, Lj5g3v2291170, Lj0g3v0276109, Lj4g3v2023920, Lj0g3v0356949, Lj0g3v0024799, Lj4g3v1833610, Lj2g3v1415140, Lj0g3v0349389, Lj0g3v0333849, Lj0g3v0207739, Lj0g3v0300049, Lj0g3v0357739, Lj0g3v0185399, Lj1g3v2280650, Lj0g3v0270569, Lj2g3v0621580, Lj0g3v0345949, Lj0g3v0330499,
Lj0g3v0321439, Lj0g3v0326329, Lj0g3v0349479
